Organism: Devosia elaeis. Proteins placed by automatic annotation (unreviewed entries).

Member: acyl phosphate:glycerol-3-phosphate acyltransferase (EC 2.3.1.275). Genes: plsY (A3840_09970, A0A178HZ95)
  an acyl phosphate + sn-glycerol 3-phosphate = a 1-acyl-sn-glycero-3-phosphate + phosphate [RHEA:34075]
Member: phosphate acyltransferase (EC 2.3.1.274). Genes: plsX (A3840_00160, A0A178I4L4)
  a fatty acyl-[ACP] + phosphate = an acyl phosphate + holo-[ACP] [RHEA:42292]

Pathway: phospholipid metabolism (lipid metabolism) in Devosia elaeis.
